# Carbon fixation in photosynthetic organisms - Methylocapsa polymorpha
KEGG pathway mpol00710
Organism: Methylocapsa polymorpha (Prokaryotes > Bacteria > Alphaproteobacteria > Methylocapsa)
Projected from a reference pathway through KEGG orthologs, so not all of it need apply to this organism.
Class: Metabolism > Energy metabolism

Reductive pentose phosphate cycle (Calvin cycle) (module M00165, complete in this genome):
(1) CO2 + D-Ribulose 1,5-bisphosphate => 3-Phospho-D-glycerate. D-Ribulose 1,5-bisphosphate + CO2 + H2O <=> 2 3-Phospho-D-glycerate (R00024, EC 4.1.1.39). Catalysed by ribulose-bisphosphate carboxylase large chain: RZS28_02825; ribulose-bisphosphate carboxylase small chain: RZS28_02830.
(2) 3-Phospho-D-glycerate => 3-Phospho-D-glyceroyl phosphate. ATP + 3-Phospho-D-glycerate <=> ADP + 3-Phospho-D-glyceroyl phosphate (R01512, EC 2.7.2.3). Catalysed by phosphoglycerate kinase: RZS28_04850.
(3) 3-Phospho-D-glyceroyl phosphate => D-Glyceraldehyde 3-phosphate. D-Glyceraldehyde 3-phosphate + Orthophosphate + NAD+ <=> 3-Phospho-D-glyceroyl phosphate + NADH + H+ (R01061, EC 1.2.1.12). Catalysed by glyceraldehyde 3-phosphate dehydrogenase (phosphorylating): gap (RZS28_04845).
(4) D-Glyceraldehyde 3-phosphate <=> Glycerone phosphate (R01015, EC 5.3.1.1). Catalysed by triosephosphate isomerase (TIM): tpiA (RZS28_16860).
(5) D-Glyceraldehyde 3-phosphate + Glycerone phosphate => D-Fructose 1,6-bisphosphate. D-Fructose 1,6-bisphosphate <=> Glycerone phosphate + D-Glyceraldehyde 3-phosphate (R01068, EC 4.1.2.13). Catalysed by fructose-bisphosphate aldolase, class I: RZS28_09715; fructose-bisphosphate aldolase, class II: fba (RZS28_02820).
(6) D-Fructose 1,6-bisphosphate => D-Fructose 6-phosphate. D-Fructose 1,6-bisphosphate + H2O <=> D-Fructose 6-phosphate + Orthophosphate (R00762, EC 3.1.3.11). Catalysed by fructose-1,6-bisphosphatase I: RZS28_02805.
(7) D-Fructose 6-phosphate + D-Glyceraldehyde 3-phosphate <=> D-Erythrose 4-phosphate + D-Xylulose 5-phosphate (R01067, EC 2.2.1.1). Catalysed by transketolase: tkt (RZS28_02815), tkt (RZS28_08590).
(8) D-Erythrose 4-phosphate + Glycerone phosphate => Sedoheptulose 1,7-bisphosphate. Sedoheptulose 1,7-bisphosphate <=> Glycerone phosphate + D-Erythrose 4-phosphate (R01829, EC 4.1.2.13). Catalysed by fructose-bisphosphate aldolase, class I: RZS28_09715; fructose-bisphosphate aldolase, class II: fba.
(9) From the product of step 7: D-Erythrose 4-phosphate + D-Fructose 6-phosphate => Sedoheptulose 7-phosphate + D-Glyceraldehyde 3-phosphate. Sedoheptulose 7-phosphate + D-Glyceraldehyde 3-phosphate <=> D-Erythrose 4-phosphate + D-Fructose 6-phosphate (R08575, EC 2.2.1.2). Catalysed by transaldolase: tal (RZS28_02580).
(10) From the product of step 8: Sedoheptulose 1,7-bisphosphate => Sedoheptulose 7-phosphate. Reaction R01845. No gene is listed for this step.
(11) Sedoheptulose 7-phosphate + D-Glyceraldehyde 3-phosphate <=> D-Ribose 5-phosphate + D-Xylulose 5-phosphate (R01641, EC 2.2.1.1). Catalysed by transketolase: tkt.
(12) D-Ribose 5-phosphate <=> D-Ribulose 5-phosphate (R01056, EC 5.3.1.6). Catalysed by ribose 5-phosphate isomerase A: rpiA (RZS28_15195).
(13) From the product of step 11: D-Xylulose 5-phosphate => D-Ribulose 5-phosphate. D-Ribulose 5-phosphate <=> D-Xylulose 5-phosphate (R01529, EC 5.1.3.1). Catalysed by ribulose-phosphate 3-epimerase: rpe (RZS28_02840).
(14) D-Ribulose 5-phosphate => D-Ribulose 1,5-bisphosphate. ATP + D-Ribulose 5-phosphate <=> ADP + D-Ribulose 1,5-bisphosphate (R01523, EC 2.7.1.19). Catalysed by phosphoribulokinase: RZS28_02810.

CAM (Crassulacean acid metabolism), dark (module M00168, complete in this genome):
(1) Phosphoenolpyruvate + CO2 => Oxaloacetate. Orthophosphate + Oxaloacetate <=> H2O + Phosphoenolpyruvate + CO2 (R00345, EC 4.1.1.31). Catalysed by phosphoenolpyruvate carboxylase: ppc (RZS28_03785), RZS28_09795.
(2) Oxaloacetate => (S)-Malate. (S)-Malate + NAD+ <=> Oxaloacetate + NADH + H+ (R00342, EC 1.1.1.37). Catalysed by malate dehydrogenase: mdh (RZS28_04555).

CAM (Crassulacean acid metabolism), light (module M00169, complete in this genome):
(1) (S)-Malate <=> Pyruvate + CO2. (S)-Malate + NADP+ <=> Pyruvate + CO2 + NADPH + H+ (R00216, EC 1.1.1.40). Catalysed by malate dehydrogenase (oxaloacetate-decarboxylating)(NADP+): RZS28_12805.
(2) Pyruvate => Phosphoenolpyruvate. ATP + Pyruvate + Orthophosphate <=> AMP + Phosphoenolpyruvate + Diphosphate (R00206, EC 2.7.9.1). Catalysed by pyruvate, orthophosphate dikinase: RZS28_10625, ppdK (RZS28_18075).

Further reactions:
- Oxaloacetate => Phosphoenolpyruvate. ATP + Oxaloacetate <=> ADP + Phosphoenolpyruvate + CO2 (R00341, EC 4.1.1.49). Catalysed by phosphoenolpyruvate carboxykinase (ATP): RZS28_12235.

Modules complete in this genome:
- CAM (Crassulacean acid metabolism), dark (M00168)
- Reductive pentose phosphate cycle (Calvin cycle) (M00165)
- CAM (Crassulacean acid metabolism), light (M00169)
